# Acss3
Organism: Mus musculus (translated from human by orthology)
Evidence: text mining, prediction, high-throughput screens or automatic expansion of pathway diagrams; not curated as such by hand
Identifier: Q14DH7
Protein name: Acyl-CoA synthetase short-chain family member 3, mitochondrial

Text-mined or predicted regulation:
1. Transcription factors without a cited paper, each regulates transcription of Acss3: Arid2, Cdx2, Etv4, Hoxb13, Mybl2, Nr5a2, Smad4, Sox13 [ReMap, DoRothEA confidence D]; Cebpa [PAZAR, ReMap, DoRothEA confidence B]; Ctcf, E2f1, Foxa1, Gata2, Gata3, Hnf4a, Runx1, Sox2, Tfap2c [PAZAR, DoRothEA confidence D]; Hhex [ARACNe-GTEx, ReMap, DoRothEA confidence C]; Onecut1 [HOCOMOCO, JASPAR, ReMap, DoRothEA confidence C]; Stat1 [JASPAR, PAZAR, DoRothEA confidence C]